Organism: Canis familiaris

Inferred computationally, by protein orthology, from the curated human pathway; names of forms and residue numbers follow that pathway's proteins.

Steps in order:

1. Association of Cyclin B:Cdc2 with Cdc20:APC/C complex
Equation: CDC20:p-APC/C + CCNB1:p-T161-CDK1 => Cdc20:phospho-APC/C:Cyclin B:Cdc2 complex
Compartment: cytosol
Where:
  CDC20:p-APC/C = complex of phosphorylated anaphase promoting complex (APC/C), CDC20
  phosphorylated anaphase promoting complex (APC/C) = complex of ANAPC4, UBE2C, ANAPC15, ANAPC5, CDC16, ANAPC10, ANAPC1, UBE2S, CDC26, ANAPC11, CDC23 (GFRA3), ANAPC16, ANAPC2 (TMEM210), UBE2E1, CDC27, ANAPC7, UBE2D1 (LOC119876769)
  CCNB1:p-T161-CDK1 = complex of phospho-CDK1 {O-phospho-L-threonine at 161}, Homologues of CCNB1
  Homologues of CCNB1 = any of CCNB1, A0A8I3NMS6
  Cdc20:phospho-APC/C:Cyclin B:Cdc2 complex = complex of CDC20:p-APC/C, CCNB1:p-T161-CDK1
PMID: 11285280
Follows, from another pathway: Dephosphorylation of nuclear Cyclin B1:phospho-Cdc2 (Thr 14, Tyr15) complexes by Cdc25 phosphatases; Activation of APC/C:Cdc20 by dissociation of Cdc20:phospho-APC/C from Cdc20:phospho-APC/C:Mad2:Bub3:BubR1
Next: step 2

2. Ubiquitination of Cyclin B by phospho-APC/C:Cdc20 complex
Equation: 4 ubiquitin + Cdc20:phospho-APC/C:Cyclin B:Cdc2 complex => multiubiquitinated Cyclin B:Cdc2:Cdc20:phospho-APC/C complex
Compartment: cytosol
Catalysed by: Cdc20:phospho-APC/C:Cyclin B:Cdc2 complex, ubiquitin-protein transferase activity (active unit: phosphorylated anaphase promoting complex (APC/C)) (EC 6.3.2.19)
Where:
  ubiquitin = any of RPS27A(1-76) homologue A0A8I3NUE4, UBA52(1-76) homologue A0A8I3PFZ3, RPS27A(1-76), UBA52(1-76)
  multiubiquitinated Cyclin B:Cdc2:Cdc20:phospho-APC/C complex = complex of 4 ubiquitin, Cdc20:phospho-APC/C:Cyclin B:Cdc2 complex
PMID: 11285280
Next: step 3

3. Degradation of multiubiquitinated Cyclin B
Equation: multiubiquitinated Cyclin B:Cdc2:Cdc20:phospho-APC/C complex => phospho-CDK1 {O-phospho-L-threonine at 161} + CDC20:p-APC/C + 4 ubiquitin
Compartment: cytosol
PMID: 11285280
Leads on, in another pathway, to: Dissociation of Cdc20 from APC/C complex

Members (25): A0A8I3NMS6, A0A8I3NUE4, A0A8I3PFZ3, ANAPC1, ANAPC10, ANAPC11, ANAPC15, ANAPC16, ANAPC4, ANAPC5, ANAPC7, CCNB1, CDC16, CDC20, CDC26, CDC27, CDK1, GFRA3, LOC119876769, RPS27A, TMEM210, UBA52, UBE2C, UBE2E1, UBE2S

These steps make up the pathway: APC/C:Cdc20 mediated degradation of Cyclin B
Reactome R-CFA-174048; GO: anaphase-promoting complex-dependent catabolic process (GO:0031145)

Parent pathway: APC/C:Cdc20 mediated degradation of mitotic proteins

PMID: 12070128, 11285280